Organism: Salinicola corii. Proteins placed by automatic annotation (unreviewed entries).

Sub-pathway: glutaryl-CoA from L-lysine
Step 6 of 6: dihydrolipoyllysine-residue succinyltransferase (EC 2.3.1.61). Genes: odhB (F0A16_17425, A0A640W850)
  N(6)-[(R)-dihydrolipoyl]-L-lysyl-[protein] + succinyl-CoA = N(6)-[(R)-S(8)-succinyldihydrolipoyl]-L-lysyl-[protein] + CoA [RHEA:15213]

Pathway: L-lysine degradation via saccharopine pathway (amino-acid degradation) in Salinicola corii.
